Organism: Brassica juncea

Inferred computationally, by protein orthology, from the curated rice pathway; names of forms and residue numbers follow that pathway's proteins.

Steps:

Step 1: thiosulfate+hydrogen cyanide->sulfite+thiocyanate
Inputs: HCN + thiosulfate
Outputs: H2SO3 + thiocyanate
Location: cytosol
Catalysed by: Homologues of thiosulfate sulfurtransferase, thiosulfate-cyanide sulfurtransferase activity (EC 2.8.1.1)
Where:
  HCN = hydrogen cyanide
  H2SO3 = sulfurous acid
  Homologues of thiosulfate sulfurtransferase = any of BjuB05g01180S, BjuA07g22920S, BjuB06g21620S, BjuA06g31480S, BjuB06g14740S, BjuA07g37530S

Participating genes (6): BjuA06g31480S, BjuA07g22920S, BjuA07g37530S, BjuB05g01180S, BjuB06g14740S, BjuB06g21620S

Pathway: Thiosulfate disproportionation III (rhodanese)
Plant Reactome R-BJU-1119581; GO: sulfur compound metabolic process (GO:0006790)

Parent pathway: Inorganic nutrients metabolism